Biosynthesis of E-series 18(R)-resolvins

Organism: Canis familiaris
Source: Reactome R-CFA-9023661; GO: long-chain fatty acid biosynthetic process (GO:0042759)

Inferred computationally, by protein orthology, from the curated human pathway; names of forms and residue numbers follow that pathway's proteins.

Parent pathway: Biosynthesis of EPA-derived SPMs

PMID: 28900017, 28573063, 21766791, 16112645, 28694914

Steps in order:

Step 1. GPX4-2 reduces 18(R)-HpEPE to 18(R)-HEPE
Equation: 2 GSH + 18(R)-HpEPE => GSSG + H2O + 18(R)-HEPE
Location: cytosol
Catalyst: GPX4-2, phospholipid-hydroperoxide glutathione peroxidase activity (EC 1.11.1.12)
Where:
  GSH = glutathionate(1-)
  18(R)-HpEPE = (5Z,8Z,11Z,14Z,16E,18R)-18-hydroperoxyicosapentaenoic acid
  GSSG = glutathione disulfide(2-)
PMID: 8605014, 24170573, 23201771
Follows, from another pathway: Ac-PTGS2 dimer oxidises EPA to 18(R)-HpEPE or 18(S)-HpEPE (in Biosynthesis of EPA-derived SPMs)
Followed by: step 5, step 2

Step 2. ALOX5 oxidises 18(R)-HEPE to 5(S)-Hp-18(R)-HEPE
Equation: 18(R)-HEPE + O2 => 5(S)-Hp-18(R)-HEPE
Location: cytosol
Catalyst: ALOX5(1-674), oxidoreductase activity, acting on single donors with incorporation of molecular oxygen (EC 1.13)
Where:
  5(S)-Hp-18(R)-HEPE = 5(S)-hydroperoxy-18(R)-hydroxy-(6E,8Z,11Z,14Z,16E)-icosapentaenoate
PMID: 22450811, 17114001
Followed by: step 3

Step 3. ALOX5 oxidises 5(S)-Hp-18(R)-HEPE to 5S,6S-epoxy-18(R)-HEPE
Equation: 5(S)-Hp-18(R)-HEPE + O2 => 5S,6S-epoxy-18(R)-HEPE
Location: cytosol
Catalyst: ALOX5(1-674), oxidoreductase activity, acting on single donors with incorporation of molecular oxygen (EC 1.13)
Where:
  5S,6S-epoxy-18(R)-HEPE = 5S(6)-epoxy-18(R)-HEPE
PMID: 22450811, 17114001
Followed by: step 4

Step 4. LTA4H:Zn2+ hydrolyses 5S,6S-epoxy-18(R)-HEPE to 18(R)-RvE1
Equation: H2O + 5S,6S-epoxy-18(R)-HEPE => 18(R)-RvE1
Location: cytosol
Catalyst: LTA4H:Zn2+, epoxide hydrolase activity (EC 3.3.2.10)
Where:
  18(R)-RvE1 = resolvin E1(1-)
  LTA4H:Zn2+ = complex of Zn2+, LTA4H
PMID: 2995393, 18437155, 21206090

Step 5. ALOX15 oxidises 18(R)-HEPE to 18(R)-RvE3
Equation: 18(R)-HEPE + O2 => 18(R)-RvE3
Location: cytosol
Catalyst: ALOX15, arachidonate 15-lipoxygenase activity (EC 1.13.11.33)
Where:
  18(R)-RvE3 = (18R)-resolvin E3
PMID: 22275352, 23293324

Members (4): ALOX15, ALOX5, GPX4, LTA4H